Organism: Salvia bowleyana
Source: MapMan bin assignment (PLAZA 5.0)

Genes assigned to this bin (2):
- SalBow7G0921
- SalBow8G4627

MapMan bin: Cytoskeleton organisation > plastid movement > WEB1-PMI2 actin filament reorganisation complex > component WEB1
Identifier: 20.5.7.1
Parent bin: Cytoskeleton organisation > plastid movement > WEB1-PMI2 actin filament reorganisation complex
